Organism: Pseudomonas cavernae. Proteins placed by automatic annotation (unreviewed entries).

Sub-pathway: ADP-L-glycero-beta-D-manno-heptose from D-glycero-beta-D-manno-heptose 7-phosphate
Step 1 of 4: D-glycero-beta-D-manno-heptose-7-phosphate kinase (EC 2.7.1.167); D-glycero-beta-D-manno-heptose 1-phosphate adenylyltransferase (EC 2.7.7.70). Genes: hldE (D3880_20185, A0A385Z7P4)
  D-glycero-beta-D-manno-heptose 7-phosphate + ATP = D-glycero-beta-D-manno-heptose 1,7-bisphosphate + ADP + H(+) [RHEA:27473]
  D-glycero-beta-D-manno-heptose 1-phosphate + ATP + H(+) = ADP-D-glycero-beta-D-manno-heptose + diphosphate [RHEA:27465]
Step 4 of 4: ADP-glyceromanno-heptose 6-epimerase (EC 5.1.3.20). Genes: rfaD (D3880_07565, A0A385Z0H6)
  ADP-D-glycero-beta-D-manno-heptose = ADP-L-glycero-beta-D-manno-heptose [RHEA:17577]

Pathway: ADP-L-glycero-beta-D-manno-heptose biosynthesis (nucleotide-sugar biosynthesis) in Pseudomonas cavernae.
